One subsystem of EMBL GEMs Ferriphaselus amnicola OYT1, a genome-scale metabolic model of Ferriphaselus amnicola OYT1: 18 reactions and 21 genes.
The model file names no subsystems; reactions are grouped by the subsystem or pathway that their identifiers have in BiGG, VMH, KEGG or MetaCyc, so a group may be only a fragment of its pathway.

- D-Glycerate 2-phosphate ⇌ H2O + Phosphoenolpyruvate in the cytosol. Enolase (EC 4.2.1.11), encoded by WP_062627443.1.
- ADP + H+ + Phosphoenolpyruvate → ATP + Pyruvate in the cytosol. Pyruvate kinase (EC 2.7.1.40), encoded by WP_062625997.1 or WP_062626454.1.
- CoA + NAD+ + Pyruvate → Acetyl-CoA + CO2 + NADH in the cytosol. Pyruvate dehydrogenase (EC 2.3.1.12), encoded by WP_062626550.1 and WP_062626551.1 and WP_062626623.1.
- CoA + Pyruvate + 2 Oxidized ferredoxin → Acetyl-CoA + CO2 + H+ + 2 Reduced ferredoxin in the cytosol. Pyruvate-ferredoxin oxidoreductase (EC 1.2.7.1, 1.2.7.11), no gene assigned.
- ATP + H2O + Pyruvate → AMP + 2 H+ + Phosphoenolpyruvate + Phosphate in the cytosol. Phosphoenolpyruvate synthase (EC 2.7.9.2), encoded by WP_062625314.1.
- D-Fructose 1,6-bisphosphate ⇌ Dihydroxyacetone phosphate + Glyceraldehyde 3-phosphate in the cytosol. Fructose-bisphosphate aldolase (EC 4.1.2.13), encoded by WP_062626453.1.
- Dihydroxyacetone phosphate ⇌ Glyceraldehyde 3-phosphate in the cytosol. Triose-phosphate isomerase (EC 5.3.1.1), encoded by WP_062626054.1.
- Glyceraldehyde 3-phosphate + NAD+ + Phosphate ⇌ 3-Phospho-D-glyceroyl phosphate + H+ + NADH in the cytosol. Glyceraldehyde-3-phosphate dehydrogenase (EC 1.2.1.59), encoded by WP_062626456.1.
- 3-Phospho-D-glycerate + ATP ⇌ 3-Phospho-D-glyceroyl phosphate + ADP in the cytosol. Phosphoglycerate kinase (EC 2.7.2.3), encoded by WP_062626455.1.
- D-Fructose 1,6-bisphosphate + H2O → D-Fructose 6-phosphate + Phosphate in the cytosol. Fructose-bisphosphatase (EC 3.1.3.11), encoded by WP_062627229.1.
- D-Glucose 6-phosphate ⇌ D-Fructose 6-phosphate in the cytosol. Glucose-6-phosphate isomerase (EC 5.3.1.9), encoded by WP_062626232.1.
- ATP + D-Glucose → ADP + D-Glucose 6-phosphate + H+ in the cytosol. Hexokinase (D-glucose:ATP) (EC 2.7.1.2), encoded by WP_062626640.1.
- D-Glycerate 2-phosphate ⇌ 3-Phospho-D-glycerate in the cytosol. Phosphoglycerate mutase (EC 5.4.2.12), encoded by WP_062625812.1 or WP_062627214.1.
- Glycogen → Branching glycogen in the cytosol. 1,4-alpha-glucan branching enzyme (glycogen -> bglycogen) (EC 2.4.1.18), encoded by WP_062626233.1.
- Branching glycogen + Phosphate → D-Glucose 1-phosphate in the cytosol. Glycogen phosphorylase (EC 2.4.1.1), encoded by WP_084612060.1.
- ATP + D-Glucose 1-phosphate + H+ → ADPglucose + Diphosphate in the cytosol. Glucose-1-phosphate adenylyltransferase (EC 2.7.7.27), encoded by WP_062626646.1.
- ADPglucose → ADP + Glycogen + H+ in the cytosol. Glycogen synthase (ADPGlc) (EC 2.4.1.21), encoded by WP_062626638.1.
- Glycogen + Phosphate → D-Glucose 1-phosphate in the cytosol. Glycogen phosphorylase, encoded by WP_062626233.1 or WP_084611986.1 or WP_084612060.1.

Subsystem: Glycolysis / Gluconeogenesis